A KEGG organism pathway
Organism: Aggregatibacter aphrophilus W10433 (Prokaryotes > Bacteria > other Gammaproteobacteria > Aggregatibacter)
Projected from a reference pathway through KEGG orthologs, so not all of it need apply to this organism.

[Reactions]
- Hexadecanoic acid <=> Palmitoyl-CoA. ATP + Hexadecanoic acid + CoA <=> AMP + Palmitoyl-CoA + Diphosphate (R01280, EC 6.2.1.3). Catalysed by long-chain-fatty-acid---CoA ligase: ADJ80_09190, ADJ80_04880.
- Acyl-carrier protein + Long-chain fatty acid <=> Long-chain acyl-[acyl-carrier protein]. ATP + Long-chain fatty acid + Acyl-carrier protein <=> AMP + Diphosphate + Long-chain acyl-[acyl-carrier protein] (R01406, EC 6.2.1.20). Catalysed by acyl-[acyl-carrier-protein]-phospholipid O-acyltransferase / long-chain-fatty-acid--[acyl-carrier-protein] ligase: ADJ80_08005.
- Primary alcohol <=> Aldehyde. Primary alcohol + NAD+ <=> Aldehyde + NADH + H+ (R00623, EC 1.1.1.1). Catalysed by acetaldehyde dehydrogenase / alcohol dehydrogenase: ADJ80_10465.

This pathway is Fatty acid degradation - Aggregatibacter aphrophilus W10433.
KEGG pathway aaz00071
Class: Metabolism > Lipid metabolism

[Modules complete in this genome]
- beta-Oxidation, acyl-CoA synthesis (M00086)
